Path2Models BMID000000140759: Glycosaminoglycan degradation
Organism: Drosophila virilis
13 reactions and 13 genes.
The model assigns no subsystems; reactions are grouped by the KEGG pathway of their KEGG reaction, so a group may be only a fragment of its pathway. Arrows are two-way because the pipeline did not curate directions.

1. L-iduronate-2-sulfate 2-sulfohydrolase, EC 3.1.6.13
   H2O + MNXM9303 <-> sulfate + MNXM9320  (intracellular)
   Genes: Ids [Dvir_GJ12270]

2. MNXR60522_i, EC 3.2.1.76
   H2O + MNXM9320 <-> α-L-iduronate + MNXM7898  (intracellular)
   Genes: Idua [Dvir_GJ17170]

3. MNXR60521_i, EC 3.2.1.76
   H2O + MNXM9323 <-> α-L-iduronate + MNXM9281  (intracellular)
   Genes: Idua [Dvir_GJ17170]

4. MNXR17576_i, EC 3.10.1.1
   H2O + MNXM9281 <-> sulfate + MNXM9287  (intracellular)
   Genes: Sgsh [Dvir_GJ14185]

5. acetyl_CoA_heparan_alpha_D_glucosaminide_N_acetyltransferase, EC 2.3.1.78
   CoA + MNXM9324 <-> acetyl-CoA(4-) + MNXM9287  (intracellular)
   Genes: Hgsnat [Dvir_GJ15666]

6. N-acetyl-D-glucosamine-6-sulfate 6-sulfohydrolase, EC 3.1.6.14
   H2O + MNXM7904 <-> sulfate + MNXM9280  (intracellular)
   Genes: LOC6636776 [Dvir_GJ19791]

7. R07809_c, EC 3.2.1.52
   H2O + MNXM9280 <-> N-acetyl-D-galactosamine + MNXM9325  (intracellular)
   Genes: Hexo1 [Dvir_GJ12846] or fdl [Dvir_GJ18228] or Hexo2 [Dvir_GJ18889]

8. R07810_c, EC 3.2.1.52
   H2O + MNXM7904 <-> N-acetyl-D-galactosamine + MNXM9325  (intracellular)
   Genes: Hexo1 [Dvir_GJ12846] or fdl [Dvir_GJ18228] or Hexo2 [Dvir_GJ18889]

9. L-iduronate-2-sulfate 2-sulfohydrolase, EC 3.1.6.13
   H2O + MNXM9267 <-> sulfate + MNXM9323  (intracellular)
   Genes: Ids [Dvir_GJ12270]

10. N-acetyl-D-glucosamine-6-sulfate 6-sulfohydrolase, EC 3.1.6.14
   H2O + MNXM9322 <-> MNXM13374 + sulfate  (intracellular)
   Genes: LOC6636776 [Dvir_GJ19791]

11. R07807_c, EC 3.2.1.23
   H2O + MNXM9338 <-> MNXM7904 + D-galactopyranose  (intracellular)
   Genes: Gal [Dvir_GJ12525] or Ect3 [Dvir_GJ23531]

12. R07816_c, EC 3.2.1.50
   H2O + MNXM9324 <-> N-acetyl-D-glucosamine + MNXM9329  (intracellular)
   Genes: Naglu [Dvir_GJ18000]

13. MNXR17580_i, EC 3.2.1.31
   H2O + MNXM9339 <-> D-glucopyranuronate + MNXM9322  (intracellular)
   Genes: LOC6635365 [Dvir_GJ19669] or LOC6635364 [Dvir_GJ19670]

Genes: Sgsh, LOC6636776, Ids, Idua, Gal, Ect3, Hgsnat, Hexo1, fdl, Hexo2, Naglu, LOC6635365, LOC6635364